LOC101509349 targets
Cicer arietinum, PlantRegMap

Product: protein SHI RELATED SEQUENCE 1-like
Method: promoter scan with the factor's binding motif, no further support

Genes with the motif in their promoter (198):
LOC101488400, LOC101488403, LOC101488481, LOC101488705, LOC101488734, LOC101488917, LOC101489052, LOC101489228, LOC101489303, LOC101489400, LOC101489482, LOC101489650, LOC101489654, LOC101489727, LOC101489903, LOC101489975, LOC101490189, LOC101490352, LOC101490389, LOC101490510, LOC101490652, LOC101490667, LOC101490773, LOC101490806, LOC101491231,
LOC101491315, LOC101491386, LOC101491462, LOC101491676, LOC101491874, LOC101492140, LOC101492410, LOC101492592, LOC101492632, LOC101492980, LOC101493040, LOC101493386, LOC101493628, LOC101493690, LOC101493843, LOC101494181, LOC101494194, LOC101494263, LOC101494400, LOC101494409, LOC101494492, LOC101494500, LOC101494946, LOC101495044, LOC101495538,
LOC101495565, LOC101495626, LOC101495653, LOC101495858, LOC101496065, LOC101496090, LOC101496460, LOC101496769, LOC101497127, LOC101497279, LOC101497614, LOC101497662, LOC101498377, LOC101498526, LOC101498691, LOC101498735, LOC101498927, LOC101499030, LOC101499398, LOC101499529, LOC101499740, LOC101499798, LOC101500113, LOC101500325, LOC101500569,
LOC101500666, LOC101500885, LOC101500960, LOC101501035, LOC101501307, LOC101501452, LOC101501952, LOC101502052, LOC101502674, LOC101502912, LOC101502969, LOC101502982, LOC101503050, LOC101503225, LOC101503279, LOC101503709, LOC101503866, LOC101504156, LOC101504199, LOC101504747, LOC101504807, LOC101505108, LOC101505125, LOC101505230, LOC101505380,
LOC101505397, LOC101505523, LOC101505536, LOC101505676, LOC101506027, LOC101506177, LOC101506215, LOC101506221, LOC101506378, LOC101506460, LOC101506525, LOC101506546, LOC101506557, LOC101506578, LOC101506812, LOC101506927, LOC101507059, LOC101507069, LOC101507300, LOC101507556, LOC101507600, LOC101507659, LOC101507912, LOC101508045, LOC101508049,
LOC101508074, LOC101508291, LOC101508634, LOC101508742, LOC101508804, LOC101508979, LOC101509492, LOC101509587, LOC101509592, LOC101509737, LOC101509761, LOC101509833, LOC101509867, LOC101510101, LOC101510109, LOC101510527, LOC101510677, LOC101510919, LOC101511496, LOC101511498, LOC101511543, LOC101511649, LOC101511797, LOC101511833, LOC101511843,
LOC101511916, LOC101511957, LOC101511966, LOC101512021, LOC101512102, LOC101512209, LOC101512224, LOC101512245, LOC101512319, LOC101512324, LOC101512652, LOC101512748, LOC101512966, LOC101513281, LOC101513421, LOC101513446, LOC101513918, LOC101513919, LOC101514009, LOC101514072, LOC101514612, LOC101514631, LOC101514743, LOC101514820, LOC101515304,
LOC101515329, LOC101515383, LOC105851097, LOC105851183, LOC105851319, LOC105851399, LOC105851402, LOC105851406, LOC105851514, LOC105851557, LOC105851635, LOC105851671, LOC105851735, LOC105851883, LOC105851946, LOC105851995, LOC105852088, LOC105852488, LOC105852535, LOC105852741, LOC105852803, LOC105852853, TRNAV-AAC
